Organism: Micromonas commoda
Source: MapMan bin assignment (PLAZA 5.0)

Genes assigned to this bin (1):
- MCO13G523

MapMan bin: Vesicle trafficking > post-Golgi trafficking > target membrane fusion > membrane fusion complexes > Qc-type SNARE components > SYP5-group component
Identifier: 22.3.5.1.4.1
Parent bin: Vesicle trafficking > post-Golgi trafficking > target membrane fusion > membrane fusion complexes > Qc-type SNARE components
